Rif1
Organism: Rattus norvegicus (translated from human by orthology)
Evidence: text mining, prediction, high-throughput screens or automatic expansion of pathway diagrams; not curated as such by hand
Identifier: A0A8I6AHX2

Text-mined or predicted regulation:
1. Etv6 acts on Rif1 [Sparser; PMID 25329891]
2. E2f4 regulates transcription of Rif1 [ENCODE-proximal, HTRIdb, PAZAR, DoRothEA confidence D; PMID 17531812]
3. Transcription factors without a cited paper, each regulates transcription of Rif1: A0A8I5ZMQ8, Egr1, Ets1, Fos, Foxp1, Mitf, Tal1, Tfap2c [PAZAR, DoRothEA confidence D]; A0A8I5ZPH2, Znf24 [ReMap, DoRothEA confidence D]; A6IXY6, A6K7B1, A6KID6, Ep300, Hnf4a, Hnf4g, Jund, Rad21, Rxra, Sp1 [ENCODE-distal]; A6JIQ4, Yy1 [ENCODE-proximal]; Foxa1 [ENCODE-distal, ENCODE-proximal, PAZAR, DoRothEA confidence D]